Tetrahydrofolate biosynthesis in Ephemeroptericola cinctiostellae

Class: Cofactor biosynthesis. Proteins placed by automatic annotation (unreviewed entries).

Sub-pathway: 7,8-dihydrofolate from 2-amino-4-hydroxy-6-hydroxymethyl-7,8-dihydropteridine diphosphate and 4-aminobenzoate
Step 1 of 2: dihydropteroate synthase (EC 2.5.1.15). Genes: folP (DTO96_101224, A0A345DAV5)
  (7,8-dihydropterin-6-yl)methyl diphosphate + 4-aminobenzoate = 7,8-dihydropteroate + diphosphate [RHEA:19949]
Step 2 of 2: tetrahydrofolate synthase (EC 6.3.2.17); dihydrofolate synthase (EC 6.3.2.12). Genes: folC (DTO96_101669, A0A345DC41)
  (6S)-5,6,7,8-tetrahydrofolyl-(gamma-L-Glu)(n) + L-glutamate + ATP = (6S)-5,6,7,8-tetrahydrofolyl-(gamma-L-Glu)(n+1) + ADP + phosphate + H(+) [RHEA:10580]
  7,8-dihydropteroate + L-glutamate + ATP = 7,8-dihydrofolate + ADP + phosphate + H(+) [RHEA:23584]
  10-formyltetrahydrofolyl-(gamma-L-Glu)(n) + L-glutamate + ATP = 10-formyltetrahydrofolyl-(gamma-L-Glu)(n+1) + ADP + phosphate + H(+) [RHEA:51904]
  (6R)-5,10-methylenetetrahydrofolyl-(gamma-L-Glu)(n) + L-glutamate + ATP = (6R)-5,10-methylenetetrahydrofolyl-(gamma-L-Glu)(n+1) + ADP + phosphate + H(+) [RHEA:51912]

Sub-pathway: 5,6,7,8-tetrahydrofolate from 7,8-dihydrofolate
Step 1 of 1: dihydrofolate reductase (EC 1.5.1.3). Genes: dfrA (DTO96_101236, A0A345DAW7)
  (6S)-5,6,7,8-tetrahydrofolate + NADP(+) = 7,8-dihydrofolate + NADPH + H(+) [RHEA:15009]

Not placed at a step:
Other members. Genes: folK (DTO96_101569, A0A345DBU1)
